Cyanoamino acid metabolism - Alkalimarinus sediminis
KEGG pathway asem00460
Organism: Alkalimarinus sediminis (Prokaryotes > Bacteria > other Gammaproteobacteria > Alkalimarinus)
Derived from the reference map by orthology, which does not show that the pathway is active here.
Class: Metabolism > Metabolism of other amino acids

Reactions
- 3-Cyano-L-alanine => gamma-Glutamyl-beta-cyanoalanine. 3-Cyano-L-alanine + L-Glutamate <=> gamma-Glutamyl-beta-cyanoalanine + H2O (R03970, EC 2.3.2.2). Catalysed by gamma-glutamyltranspeptidase / glutathione hydrolase: ggt (NNL22_14100).
- 3-Aminopropiononitrile => gamma-Glutamyl-beta-aminopropiononitrile. 3-Aminopropiononitrile + L-Glutamate <=> gamma-Glutamyl-beta-aminopropiononitrile + H2O (R03971, EC 2.3.2.2). Catalysed by gamma-glutamyltranspeptidase / glutathione hydrolase: ggt.
- Glycine <=> L-Serine. 5,10-Methylenetetrahydrofolate + Glycine + H2O <=> Tetrahydrofolate + L-Serine (R00945, EC 2.1.2.1). Catalysed by glycine hydroxymethyltransferase: NNL22_12885.
